Organism: Hepatospora eriocheir. Proteins placed by automatic annotation (unreviewed entries).

Member. Genes: DPH3 (HERIO_851, A0A1X0QBX5)
  2 [3Fe-4S](0)-[protein] + 2 Fe(2+)-[Dph3] + NADH = 2 [4Fe-4S](1+)-[protein] + 2 [Dph3] + NAD(+) + H(+) [RHEA:71239]
  [3Fe-4S](1+)-[protein] + Fe(2+)-[Dph3] = [3Fe-4S](0)-[protein] + Fe(3+)-[Dph3] [RHEA:71235]

Pathway: peptidyl-diphthamide biosynthesis (protein modification) in Hepatospora eriocheir.
